Phytohormone action > signalling peptides > NCRP (non-cysteine-rich-peptide) category > CIF-peptide activity
Durio zibethinus, MapMan bin assignment (PLAZA 5.0)

Identifier: 11.10.1.4
Parent bin: Phytohormone action > signalling peptides > NCRP (non-cysteine-rich-peptide) category
Child terms with annotated genes: Phytohormone action > signalling peptides > NCRP (non-cysteine-rich-peptide) category > CIF-peptide activity > TWS-precursor polypeptide (TWS1) (2); Phytohormone action > signalling peptides > NCRP (non-cysteine-rich-peptide) category > CIF-peptide activity > CIF-precursor polypeptide (2); Phytohormone action > signalling peptides > NCRP (non-cysteine-rich-peptide) category > CIF-peptide activity > CIF/TWS1-peptide receptor (GSO) (2)

Phytohormone action > signalling peptides > NCRP (non-cysteine-rich-peptide) category > CIF-peptide activity > TWS-precursor polypeptide (TWS1) (2):
- Duzib116G0008
- Duzib041G0778

Phytohormone action > signalling peptides > NCRP (non-cysteine-rich-peptide) category > CIF-peptide activity > CIF-precursor polypeptide (2):
Duzib132G0715, Duzib248G1522

Phytohormone action > signalling peptides > NCRP (non-cysteine-rich-peptide) category > CIF-peptide activity > CIF/TWS1-peptide receptor (GSO) (2):
Duzib132G0337, Duzib205G0427
